UDP-L-arabinose biosynthesis and transport

Organism: Musa acuminata
Source: Plant Reactome R-MAC-1119574; GO: UDP-L-arabinose biosynthetic process (GO:0033358)

Inferred computationally, by protein orthology, from the curated rice pathway; names of forms and residue numbers follow that pathway's proteins.

Part of: Carbohydrate metabolism

Steps, following the curated links (steps without a link are placed after those that make their inputs):

1. L-arabinose-->beta-L-arabinose 1-phosphate
Inputs: L-arabinose + ATP
Outputs: beta-L-arabinose 1-phosphate + ADP
Takes place in: cytosol
Catalysed by: Homologues of L-arabinokinase-1, L-arabinokinase activity (EC 2.7.1.46)
Where:
  L-arabinose = L-arabinopyranose
  Homologues of L-arabinokinase-1 = any of Ma10_g23230, Ma03_g05340
Followed by: step 2

2. beta-L-arabinose 1-phosphate+UTP->UDP-L-arabinose+diphosphate
Inputs: UTP + beta-L-arabinose 1-phosphate + H+
Outputs: PPi + UDP-beta-L-arabinopyranose
Takes place in: cytosol
Catalysed by: Ma05_g24340, L-arabinokinase activity (EC 2.7.1.46)

3. UDP-glucose + 2 NAD+ + H2O -->UDP-glucuronate + 2 NADH + 2 H+
Inputs: UDP-Glc + 2 NAD+ + H2O
Outputs: UDP-GlcA + 2 H+ + 2 NADH
Takes place in: cytosol
Catalysed by: Homologues of UGD1, UDP-glucose 6-dehydrogenase activity (EC 1.1.1.22)
Where:
  UDP-Glc = UDP-alpha-D-glucose(2-)
  UDP-GlcA = UDP-alpha-D-glucuronate(3-)
  Homologues of UGD1 = any of Ma04_g14290, Ma03_g19560, Ma03_g31530, Ma06_g25230, Ma04_g03400, Ma04_g07270, Ma04_g10810

4. UDP-D-glucuronate + H+ -->UDP-D-xylose + CO2
Inputs: H+ + UDP-GlcA
Outputs: UDP-Xyl + CO2
Takes place in: Golgi lumen
Catalysed by: Homologues of UXS, UDP-D-apiose synthase activity
Where:
  UDP-Xyl = UDP-alpha-D-xylose(2-)
  Homologues of UXS = any of Ma10_g11470, Ma03_g19750, Ma06_g18570

5. UDP-arabinofuranose->UDP-L-arabinose
Inputs: UDP-beta-L-arabinofuranose
Outputs: UDP-beta-L-arabinopyranose
Takes place in: cytosol
Catalysed by: UAM [Golgi membrane], UDP-arabinopyranose mutase activity (EC 5.4.99.30)
Where:
  UAM = complex of Ghost homologue of UAM1/RGP1, Ma05_g27670, Homologues of UAM3/RGP3
  Homologues of UAM3/RGP3 = any of Ma04_g39430, Ma06_g36910, Ma06_g32440, Ma04_g30000, Ma10_g09210

6. UDP-L-arabinopyranose->UDP-Xyl
Inputs: UDP-beta-L-arabinopyranose
Outputs: UDP-Xyl
Takes place in: Golgi lumen
Catalysed by: UEL [Golgi membrane], UDP-arabinose 4-epimerase activity (EC 5.1.3.5)
Where:
  UEL = any of Ma04_g38400, Homologues of UEL-3
  Homologues of UEL-3 = any of Ma11_g16950, Ma03_g24680, Ma08_g33640, Ma11_g24040

7. UDP-Xyl->UDP-L-arabinopyranose
Inputs: UDP-Xyl
Outputs: UDP-beta-L-arabinopyranose
Takes place in: Golgi lumen

8. UDP-L-arabinose--->UDP-arabinofuranose
Inputs: UDP-beta-L-arabinopyranose
Outputs: UDP-beta-L-arabinofuranose
Takes place in: cytosol

9. transport of UDP-AraF from cyt to Golgi
Inputs: UDP-beta-L-arabinofuranose [cytosol]
Outputs: UDP-beta-L-arabinofuranose [Golgi lumen]
Catalysed by: Homologues of UAfT-1 [Golgi membrane], arabinose transmembrane transporter activity
Where:
  Homologues of UAfT-1 = any of Ma04_g10110, Ma08_g09220, Ma04_g00250, Ma08_g24770, Ma07_g22800

Genes (29): Ma03_g05340, Ma03_g19560, Ma03_g19750, Ma03_g24680, Ma03_g31530, Ma04_g00250, Ma04_g03400, Ma04_g07270, Ma04_g10110, Ma04_g10810, Ma04_g14290, Ma04_g30000, Ma04_g38400, Ma04_g39430, Ma05_g24340, Ma05_g27670, Ma06_g18570, Ma06_g25230, Ma06_g32440, Ma06_g36910, Ma07_g22800, Ma08_g09220, Ma08_g24770, Ma08_g33640, Ma10_g09210, Ma10_g11470, Ma10_g23230, Ma11_g16950, Ma11_g24040